Organism: Parahaliea aestuarii. Proteins placed by automatic annotation (unreviewed entries).

Sub-pathway: ADP-L-glycero-beta-D-manno-heptose from D-glycero-beta-D-manno-heptose 7-phosphate
Step 1 of 4: D-glycero-beta-D-manno-heptose-7-phosphate kinase (EC 2.7.1.167); D-glycero-beta-D-manno-heptose 1-phosphate adenylyltransferase (EC 2.7.7.70). Genes: hldE (FVW59_08465, A0A5C8ZXF7)
  D-glycero-beta-D-manno-heptose 7-phosphate + ATP = D-glycero-beta-D-manno-heptose 1,7-bisphosphate + ADP + H(+) [RHEA:27473]
  D-glycero-beta-D-manno-heptose 1-phosphate + ATP + H(+) = ADP-D-glycero-beta-D-manno-heptose + diphosphate [RHEA:27465]

Pathway: ADP-L-glycero-beta-D-manno-heptose biosynthesis (nucleotide-sugar biosynthesis) in Parahaliea aestuarii.
